# Protein translocation > peroxisome > importomer translocation system > receptor export system > Pex1-Pex6 subcomplex > component Pex6

Organism: Cardamine hirsuta
Source: MapMan bin assignment (PLAZA 5.0)

Genes assigned to this bin (1):
- CARHR002330

Identifier: 23.4.1.5.1.2
Parent bin: Protein translocation > peroxisome > importomer translocation system > receptor export system > Pex1-Pex6 subcomplex
